DTTP biosynthesis in Halorubrum salipaludis

Class: Pyrimidine metabolism. Proteins placed by automatic annotation (unreviewed entries).

Member: thymidylate synthase (EC 2.1.1.45). Genes: thyA (CK500_11705, A0A2A2FDH4)
  dUMP + (6R)-5,10-methylene-5,6,7,8-tetrahydrofolate = 7,8-dihydrofolate + dTMP [RHEA:12104]
